Organism: Chlamydomonas eustigma. Proteins placed by automatic annotation (unreviewed entries).

Member: tRNA 4-demethylwyosine synthase (AdoMet-dependent) (EC 4.1.3.44). Genes: CEUSTIGMA_g9352.t1 (A0A250XFR8)
  N(1)-methylguanosine(37) in tRNA(Phe) + pyruvate + S-adenosyl-L-methionine = 4-demethylwyosine(37) in tRNA(Phe) + 5'-deoxyadenosine + L-methionine + CO2 + H2O [RHEA:36347]
Member: tRNA(Phe) 7-[(3-amino-3-carboxypropyl)-4-demethylwyosine(37)-N(4)]-methyltransferase (EC 2.1.1.282); tRNA(Phe) (4-demethylwyosine(37)-C(7)) aminocarboxypropyltransferase (EC 2.5.1.114). Genes: CEUSTIGMA_g3850.t1 (A0A250X031), CEUSTIGMA_g3854.t1 (A0A250X0D5)
  4-demethyl-7-[(3S)-3-amino-3-carboxypropyl]wyosine(37) in tRNA(Phe) + S-adenosyl-L-methionine = 7-[(3S)-3-amino-3-carboxypropyl]wyosine(37) in tRNA(Phe) + S-adenosyl-L-homocysteine + H(+) [RHEA:36635]
  4-demethylwyosine(37) in tRNA(Phe) + S-adenosyl-L-methionine = 4-demethyl-7-[(3S)-3-amino-3-carboxypropyl]wyosine(37) in tRNA(Phe) + S-methyl-5'-thioadenosine + H(+) [RHEA:36355]

Pathway: wybutosine-tRNA(Phe) biosynthesis (trna modification) in Chlamydomonas eustigma.
